Methane metabolism - Corynebacterium stationis
KEGG pathway csta00680
Organism: Corynebacterium stationis (Prokaryotes > Bacteria > Actinomycetota > Corynebacterium)
Genes are placed on KEGG's reference pathway by orthology. The organism may not use every step.
Class: Metabolism > Energy metabolism

Serine biosynthesis, glycerate-3P => serine (module M00020, partly present)
1. 3-Phospho-D-glycerate => 3-Phosphonooxypyruvate. 3-Phospho-D-glycerate + NAD+ <=> 3-Phosphonooxypyruvate + NADH + H+ (R01513, EC 1.1.1.95). Catalysed by D-3-phosphoglycerate dehydrogenase / 2-oxoglutarate reductase: CSTAT_07640.
2. 3-Phosphonooxypyruvate => O-Phospho-L-serine. O-Phospho-L-serine + 2-Oxoglutarate <=> 3-Phosphonooxypyruvate + L-Glutamate (R04173, EC 2.6.1.52). Catalysed by phosphoserine aminotransferase: CSTAT_09475.
3. O-Phospho-L-serine => L-Serine. Reaction R00582. No gene is listed for this step.

Formaldehyde assimilation, ribulose monophosphate pathway (module M00345, partly present)
1. D-Ribulose 5-phosphate + Formaldehyde => D-arabino-Hex-3-ulose 6-phosphate. Reaction R05338. No gene is listed for this step.
2. D-arabino-Hex-3-ulose 6-phosphate => D-Fructose 6-phosphate. Reaction R05339. No gene is listed for this step.
3. D-Fructose 6-phosphate => D-Fructose 1,6-bisphosphate. ATP + D-Fructose 6-phosphate <=> ADP + D-Fructose 1,6-bisphosphate (R00756, EC 2.7.1.11). Catalysed by ATP-dependent phosphofructokinase / diphosphate-dependent phosphofructokinase: CSTAT_07730.
4. D-Fructose 1,6-bisphosphate <=> D-Glyceraldehyde 3-phosphate. D-Fructose 1,6-bisphosphate <=> Glycerone phosphate + D-Glyceraldehyde 3-phosphate (R01068, EC 4.1.2.13). Catalysed by fructose-bisphosphate aldolase, class II: CSTAT_11720.

Further reactions
  Glycine => L-Serine. 5,10-Methylenetetrahydrofolate + Glycine + H2O <=> Tetrahydrofolate + L-Serine (R00945, EC 2.1.2.1). Catalysed by glycine hydroxymethyltransferase: CSTAT_08845.
  2-Phospho-D-glycerate <=> Phosphoenolpyruvate. 2-Phospho-D-glycerate <=> Phosphoenolpyruvate + H2O (R00658, EC 4.2.1.11). Catalysed by enolase 1/2/3: eno (CSTAT_08930).
  Phosphoenolpyruvate => Oxaloacetate. Orthophosphate + Oxaloacetate <=> H2O + Phosphoenolpyruvate + CO2 (R00345, EC 4.1.1.31). Catalysed by phosphoenolpyruvate carboxylase: CSTAT_02385.
  Oxaloacetate => (S)-Malate. (S)-Malate + NAD+ <=> Oxaloacetate + NADH + H+ (R00342, EC 1.1.1.37). Catalysed by malate dehydrogenase: CSTAT_10245.
  Acetate <=> Acetyl phosphate. ATP + Acetate <=> ADP + Acetyl phosphate (R00315, EC 2.7.2.1). Catalysed by acetate kinase: CSTAT_11685.
  Acetyl phosphate <=> Acetyl-CoA. Acetyl-CoA + Orthophosphate <=> CoA + Acetyl phosphate (R00230, EC 2.3.1.8). Catalysed by phosphate acetyltransferase: CSTAT_11690.
  (2R)-3-Sulfolactate => 3-Sulfopyruvate. (2R)-3-Sulfolactate + NAD+ <=> 3-Sulfopyruvate + NADH + H+ (R07136, EC 1.1.1.37). Catalysed by malate dehydrogenase: CSTAT_10245.
  D-Fructose 1,6-bisphosphate => D-Fructose 6-phosphate. D-Fructose 1,6-bisphosphate + H2O <=> D-Fructose 6-phosphate + Orthophosphate (R00762, EC 3.1.3.11). Catalysed by fructose-1,6-bisphosphatase II: glpX (CSTAT_08800).
  L-Serine => 5,10-Methylenetetrahydromethanopterin. L-Serine + 5,6,7,8-Tetrahydromethanopterin <=> 5,10-Methylenetetrahydromethanopterin + Glycine + H2O (R09099, EC 2.1.2.1). Catalysed by glycine hydroxymethyltransferase: CSTAT_08845.
  2-Phospho-D-glycerate <=> 3-Phospho-D-glycerate (R01518, EC 5.4.2.11). Catalysed by 2,3-bisphosphoglycerate-dependent phosphoglycerate mutase: gpmA (CSTAT_01920).
  Formate => CO2. Formate + NAD+ <=> H+ + CO2 + NADH (R00519, EC 1.17.1.9). Catalysed by formate dehydrogenase major subunit: CSTAT_08490, CSTAT_08495; formate dehydrogenase iron-sulfur subunit: CSTAT_08485.
